Inorganic Ion Transport and Metabolism in Roseivivax halotolerans JCM 10271
Subsystem of EMBL GEMs Roseivivax halotolerans JCM 10271, a genome-scale metabolic model of Roseivivax halotolerans JCM 10271. It holds 40 reactions and 29 genes.
The model file names no subsystems; reactions are grouped by the subsystem or pathway that their identifiers have in BiGG, VMH, KEGG or MetaCyc, so a group may be only a fragment of its pathway.

1. Calcium / sodium antiporter (1:1) (CAt6pp)
   Calcium [cytosol] + Sodium [periplasm] ⇌ Sodium [cytosol] + Calcium [periplasm]
   Genes: WP_093009010.1 or WP_093014478.1

2. Chloride transport out via proton antiport (2:1) (periplasm) (CLt3_2pp)
   H+ [cytosol] + 2 Chloride [periplasm] → 2 Chloride [cytosol] + H+ [periplasm]

3. Cobalt (Co+2) ABC transporter (periplasm) (COBALT2abcpp)
   ATP [cytosol] + Co2+ [cytosol] + H2O [cytosol] → ADP [cytosol] + H+ [cytosol] + Phosphate [cytosol] + Co2+ [periplasm]
   Genes: WP_093015656.1

4. Cobalt (Co+2) transport out via proton antiport (periplasm) (COBALT2t3pp)
   Co2+ [cytosol] + H+ [periplasm] → H+ [cytosol] + Co2+ [periplasm]
   Genes: WP_093009716.1

5. Cuprous Oxidase (Cu+1) (CU1Opp), EC 1.16.3
   4 Cu+ + 4 H+ + O2 → 4 Cu2+ + 2 H2O  (periplasm)
   Genes: WP_093008854.1

6. Copper (Cu+2) ABC transporter (periplasm) (CU2abcpp), EC 3.6.3.4
   ATP [cytosol] + Cu2+ [cytosol] + H2O [cytosol] → ADP [cytosol] + H+ [cytosol] + Phosphate [cytosol] + Cu2+ [periplasm]
   Genes: WP_093013232.1 or WP_093015656.1

7. FMNH2-dependent monooxygenase (FDMO), EC 1.14.14.5
   Reduced FMN + Isethionic acid + O2 → FMN + Glycolaldehyde + H+ + H2O + Sulfite  (cytosol)
   Genes: WP_093014206.1

8. FMNH2-dependent monooxygenase (methanesulfonate) (FDMO2), EC 1.14.14.5
   Reduced FMN + Methanesulfonate + O2 → Formaldehyde + FMN + H+ + H2O + Sulfite  (cytosol)
   Genes: WP_093014206.1

9. FMNH2-dependent monooxygenase (ethanesulfonate) (FDMO3)
   Ethanesulfonate + Reduced FMN + O2 → Acetaldehyde + FMN + H+ + H2O + Sulfite  (cytosol)
   Genes: WP_093014206.1

10. FMNH2-dependent monooxygenase (butanesulfonate) (FDMO4), EC 1.14.14.5
   Butanesulfonate + Reduced FMN + O2 → Butanal + FMN + H+ + H2O + Sulfite  (cytosol)
   Genes: WP_093014206.1

11. FMNH2-dependent monooxygenase (sulfoacetate) (FDMO6)
   Reduced FMN + O2 + Sulfoacetate → FMN + Glyoxylate + H+ + H2O + Sulfite  (cytosol)
   Genes: WP_093014206.1

12. Fe-enterobactin transport via ABC system (periplasm) (FEENTERabcpp), EC 3.6.3.34
   ATP [cytosol] + H2O [cytosol] + Fe-enterobactin [periplasm] → ADP [cytosol] + Fe-enterobactin [cytosol] + H+ [cytosol] + Phosphate [cytosol]

13. Fe-enterobactin reduction (Fe(III)-unloading) (FEENTERR1)
   FADH2 + 2 Fe-enterobactin → 2 Enterochelin + FAD + 2 Fe2+ + 2 H+  (cytosol)

14. Iron (Fe+2) transport out via proton antiport (periplasm) (FE2t3pp)
   Fe2+ [cytosol] + H+ [periplasm] → H+ [cytosol] + Fe2+ [periplasm]
   Genes: WP_093009716.1

15. Ferroxidase (FEROpp), EC 1.16.3.1
   4 Fe2+ + 4 H+ + O2 → 4 Fe3+ + 2 H2O  (periplasm)
   Genes: WP_093008854.1

16. Iron (III) transport via ABC system (periplasm to cytoplasm) (FE3abcpp), EC 3.6.3.30
   ATP [cytosol] + H2O [cytosol] + Fe3+ [periplasm] → ADP [cytosol] + Fe3+ [cytosol] + H+ [cytosol] + Phosphate [cytosol]
   Genes: WP_093012841.1 and WP_093012846.1 and WP_093014179.1

17. Enterochelin transport (secretion periplasm) (FEENTERtex)
   Enterochelin [periplasm] + H+ [periplasm] → H+ [cytosol] + Enterochelin [extracellular space]
   Genes: WP_093014667.1

18. Mercury (Hg+2) ABC transporter (periplasm) (HG2abcpp)
   ATP [cytosol] + H2O [cytosol] + Hg2+ [cytosol] → ADP [cytosol] + H+ [cytosol] + Phosphate [cytosol] + Hg2+ [periplasm]
   Genes: WP_093015656.1

19. Mercury (Hg+2) transport out via proton antiport (periplasm) (HG2t3pp)
   Hg2+ [cytosol] + H+ [periplasm] → H+ [cytosol] + Hg2+ [periplasm]
   Genes: WP_093009716.1

20. Magnesium (Mg+2) ABC transporter (ubtake, periplasm) (MG2uabcpp), EC 3.6.3.2
   ATP [cytosol] + H2O [cytosol] + Magnesium [periplasm] → ADP [cytosol] + H+ [cytosol] + Magnesium [cytosol] + Phosphate [cytosol]
   Genes: WP_093009667.1

21. Molybdate transport via ABC system (periplasm) (MOBDabcpp), EC 3.6.3.29
   ATP [cytosol] + H2O [cytosol] + Molybdate [periplasm] → ADP [cytosol] + H+ [cytosol] + Molybdate [cytosol] + Phosphate [cytosol]
   Genes: WP_093010194.1 and WP_093010524.1 and WP_093010526.1

22. Sodium transport out via proton antiport (cytoplasm to periplasm) (NAt3pp)
   Sodium [cytosol] + H+ [periplasm] → H+ [cytosol] + Sodium [periplasm]
   Genes: WP_093009905.1 or WP_093012149.1 or WP_093013079.1

23. Ammonia reversible transport (periplasm) (NH4tpp)
   Ammonium [periplasm] ⇌ Ammonium [cytosol]
   Genes: none (spontaneous)

24. Nickle (Ni+2) ABC transporter (periplasm) (NI2abcpp), EC 3.6.3.24
   ATP [cytosol] + H2O [cytosol] + Nickel [cytosol] → ADP [cytosol] + H+ [cytosol] + Phosphate [cytosol] + Nickel [periplasm]
   Genes: WP_093015656.1

25. Nickle (Ni+2) transport out via proton antiport (periplasm) (NI2t3pp)
   Nickel [cytosol] + H+ [periplasm] → H+ [cytosol] + Nickel [periplasm]
   Genes: WP_093009716.1

26. O2 transport via diffusion (periplasm) (O2tpp)
   O2 [periplasm] ⇌ O2 [cytosol]
   Genes: none (spontaneous)

27. Salmochelin S4 Fe III transport via ABC system periplasm (SALCHS4FEabcpp)
   ATP [cytosol] + H2O [cytosol] + Salmochelin-S4-Fe-III [periplasm] → ADP [cytosol] + H+ [cytosol] + Phosphate [cytosol] + Salmochelin-S4-Fe-III [cytosol]

28. Salmochelin S4 Fe III reduction Fe III unloading (SALCHS4FER2)
   Reduced FMN + 2 Salmochelin-S4-Fe-III → 2 Fe2+ + FMN + 2 H+ + 2 Salmochelin-S4  (cytosol)

29. Salmochelin S4 transport secretion periplasm (SALCHS4tex)
   H+ [periplasm] + Salmochelin-S4 [periplasm] → H+ [cytosol] + Salmochelin-S4 [extracellular space]

30. Sulfate transport via ABC system (periplasm) (SULabcpp), EC 3.6.3.25
   ATP [cytosol] + H2O [cytosol] + Sulfate [periplasm] → ADP [cytosol] + H+ [cytosol] + Phosphate [cytosol] + Sulfate [cytosol]
   Genes: WP_093010194.1 and WP_093010524.1 and WP_093010526.1

31. Cadmium (Cd+2) ABC transporter (periplasm) (CD2abcpp), EC 3.6.3.46
   ATP [cytosol] + Cadmium [cytosol] + H2O [cytosol] → ADP [cytosol] + H+ [cytosol] + Phosphate [cytosol] + Cadmium [periplasm]
   Genes: WP_093015656.1

32. Cadmium (+2) transport in via permease (no H+) (CD2tpp)
   Cadmium [periplasm] → Cadmium [cytosol]

33. Cadmium (Cd+2) transport out via proton antiport (periplasm) (CD2t3pp)
   Cadmium [cytosol] + H+ [periplasm] → H+ [cytosol] + Cadmium [periplasm]
   Genes: WP_093009716.1

34. Potassium transport in via proton symport (periplasm) (Kt2pp)
   H+ [periplasm] + Potassium [periplasm] → H+ [cytosol] + Potassium [cytosol]
   Genes: WP_093009922.1 or (WP_093009922.1 and WP_093010250.1)

35. Potassium transport out via proton antiport (periplasm) (Kt3pp)
   Potassium [cytosol] + H+ [periplasm] → H+ [cytosol] + Potassium [periplasm]
   Genes: WP_093009905.1 or WP_093010977.1

36. Manganese (Mn+2) transport out via proton antiport (periplasm) (MN2t3pp)
   Mn2+ [cytosol] + H+ [periplasm] → H+ [cytosol] + Mn2+ [periplasm]
   Genes: WP_093009716.1

37. Manganese Mn2 transport via ABC system periplasm (MNabc_1), EC 3.6.3.35
   ATP [cytosol] + H2O [cytosol] + Mn2+ [periplasm] → ADP [cytosol] + H+ [cytosol] + Mn2+ [cytosol] + Phosphate [cytosol]
   Genes: WP_093010687.1 and WP_093010689.1 and WP_093010691.1 and WP_093011084.1

38. Zinc (Zn+2) ABC transporter, efflux (periplasm) (ZN2abcpp), EC 3.6.3.5
   ATP [cytosol] + H2O [cytosol] + Zinc [cytosol] → ADP [cytosol] + H+ [cytosol] + Phosphate [cytosol] + Zinc [periplasm]
   Genes: WP_093015656.1

39. Zinc (Zn+2) transport via ABC system (periplasm) (ZNabcpp), EC 3.6.3.5
   ATP [cytosol] + H2O [cytosol] + Zinc [periplasm] → ADP [cytosol] + H+ [cytosol] + Phosphate [cytosol] + Zinc [cytosol]
   Genes: (WP_093012860.1 and WP_093012863.1 and WP_093012869.1) or (WP_093012860.1 and WP_093012863.1 and WP_093014364.1)

40. Zinc (Zn+2) transport out via proton antiport (periplasm) (ZN2t3pp)
   Zinc [cytosol] + H+ [periplasm] → H+ [cytosol] + Zinc [periplasm]
   Genes: WP_093009716.1